Gluconeogenesis in Flavisolibacter ginsenosidimutans

Class: Carbohydrate biosynthesis. Proteins placed by automatic annotation (unreviewed entries).

Member: pyruvate, water dikinase (EC 2.7.9.2). Genes: ppsA (FSB75_00335, A0A5B8UDD0), ppsA (FSB75_19095, A0A5B8UNH7)
  pyruvate + ATP + H2O = phosphoenolpyruvate + AMP + phosphate + 2 H(+) [RHEA:11364]
Member: glucose-6-phosphate isomerase (EC 5.3.1.9). Genes: pgi (FSB75_05320, A0A5B8UFT5)
  alpha-D-glucose 6-phosphate = beta-D-fructose 6-phosphate [RHEA:11816]
Member: triose-phosphate isomerase (EC 5.3.1.1). Genes: tpiA (FSB75_01695, A0A5B8UDL8)
  D-glyceraldehyde 3-phosphate = dihydroxyacetone phosphate [RHEA:18585]
Member: phosphoenolpyruvate carboxykinase (ATP) (EC 4.1.1.49). Genes: pckA (FSB75_08945, A0A5B8UHV1)
  oxaloacetate + ATP = phosphoenolpyruvate + ADP + CO2 [RHEA:18617]
